# Biosynthesis of various plant secondary metabolites - Phycisphaera mikurensis
KEGG pathway phm00999
Organism: Phycisphaera mikurensis (Prokaryotes > Bacteria > Planctomycetota > Phycisphaera)
Derived from the reference map by orthology, which does not show that the pathway is active here.
Class: Metabolism > Biosynthesis of other secondary metabolites

Reactions:
  L-Methionine => S-Adenosyl-L-methionine. Orthophosphate + Diphosphate + S-Adenosyl-L-methionine <=> ATP + L-Methionine + H2O (R00177, EC 2.5.1.6). Catalysed by S-adenosylmethionine synthetase: metK (PSMK_24540).
  cis-beta-D-Glucosyl-2-hydroxycinnamate => cis-2-Hydroxycinnamate. cis-beta-D-Glucosyl-2-hydroxycinnamate + H2O <=> cis-2-Hydroxycinnamate + D-Glucose (R04998, EC 3.2.1.21). Catalysed by beta-glucosidase: PSMK_23440.
  3-Dehydroshikimate => 3,5-Dehydroshikimate. 3-Dehydroshikimate + NADP+ <=> 3,5-Dehydroshikimate + NADPH + H+ (R12885, EC 1.1.1.25). Catalysed by 3-dehydroquinate dehydratase / shikimate dehydrogenase: aroD_aroE (PSMK_05510).
